Pathway: Aminoacyl-tRNA biosynthesis - Candidatus Blochmanniella vafra
KEGG pathway bva00970
Organism: Candidatus Blochmanniella vafra (Prokaryotes > Bacteria > Enterobacteria > Blochmanniella)
Derived from the reference map by orthology, which does not show that the pathway is active here.
Class: Genetic Information Processing > Translation

[Reactions]
- L-Tyrosine => L-Tyrosyl-tRNA(Tyr). ATP + L-Tyrosine + tRNA(Tyr) <=> AMP + Diphosphate + L-Tyrosyl-tRNA(Tyr) (R02918, EC 6.1.1.1). Catalysed by tyrosyl-tRNA synthetase: tyrS (BVAF_374).
- L-Alanine => L-Alanyl-tRNA. ATP + L-Alanine + tRNA(Ala) <=> AMP + Diphosphate + L-Alanyl-tRNA (R03038, EC 6.1.1.7). Catalysed by alanyl-tRNA synthetase: alaS (BVAF_170).
- L-Arginine => L-Arginyl-tRNA(Arg). ATP + L-Arginine + tRNA(Arg) <=> AMP + Diphosphate + L-Arginyl-tRNA(Arg) (R03646, EC 6.1.1.19). Catalysed by arginyl-tRNA synthetase: argS (BVAF_454).
- L-Asparagine => L-Asparaginyl-tRNA(Asn). ATP + L-Asparagine + tRNA(Asn) <=> AMP + Diphosphate + L-Asparaginyl-tRNA(Asn) (R03648, EC 6.1.1.22). Catalysed by asparaginyl-tRNA synthetase: asnS (BVAF_422).
- L-Cysteine => L-Cysteinyl-tRNA(Cys). ATP + L-Cysteine + tRNA(Cys) <=> AMP + Diphosphate + L-Cysteinyl-tRNA(Cys) (R03650, EC 6.1.1.16). Catalysed by cysteinyl-tRNA synthetase: cysS (BVAF_307).
- L-Glutamine => Glutaminyl-tRNA. ATP + L-Glutamine + tRNA(Gln) <=> AMP + Diphosphate + Glutaminyl-tRNA (R03652, EC 6.1.1.18). Catalysed by glutaminyl-tRNA synthetase: glnS (BVAF_327).
- Glycine => Glycyl-tRNA(Gly). ATP + Glycine + tRNA(Gly) <=> AMP + Diphosphate + Glycyl-tRNA(Gly) (R03654, EC 6.1.1.14). Catalysed by glycyl-tRNA synthetase alpha chain: glyQ (BVAF_019); glycyl-tRNA synthetase beta chain: glyS (BVAF_020).
- L-Histidine => L-Histidyl-tRNA(His). ATP + L-Histidine + tRNA(His) <=> AMP + Diphosphate + L-Histidyl-tRNA(His) (R03655, EC 6.1.1.21). Catalysed by histidyl-tRNA synthetase: hisS (BVAF_532).
- L-Isoleucine => L-Isoleucyl-tRNA(Ile). ATP + L-Isoleucine + tRNA(Ile) <=> AMP + Diphosphate + L-Isoleucyl-tRNA(Ile) (R03656, EC 6.1.1.5). Catalysed by isoleucyl-tRNA synthetase: ileS (BVAF_119).
- L-Leucine => L-Leucyl-tRNA. ATP + L-Leucine + tRNA(Leu) <=> AMP + Diphosphate + L-Leucyl-tRNA (R03657, EC 6.1.1.4). Catalysed by leucyl-tRNA synthetase: leuS (BVAF_316).
- L-Lysine => L-Lysyl-tRNA. ATP + L-Lysine + tRNA(Lys) <=> AMP + Diphosphate + L-Lysyl-tRNA (R03658, EC 6.1.1.6). Catalysed by lysyl-tRNA synthetase, class II: lysS (BVAF_265).
- L-Methionine => L-Methionyl-tRNA. ATP + L-Methionine + tRNA(Met) <=> AMP + Diphosphate + L-Methionyl-tRNA (R03659, EC 6.1.1.10). Catalysed by methionyl-tRNA synthetase: metG (BVAF_472).
- L-Methionyl-tRNA + 10-Formyltetrahydrofolate <=> Tetrahydrofolate + N-Formylmethionyl-tRNA (R03940, EC 2.1.2.9). Catalysed by methionyl-tRNA formyltransferase: fmt (BVAF_219).
- L-Phenylalanine => L-Phenylalanyl-tRNA(Phe). ATP + L-Phenylalanine + tRNA(Phe) <=> AMP + Diphosphate + L-Phenylalanyl-tRNA(Phe) (R03660, EC 6.1.1.20). Catalysed by phenylalanyl-tRNA synthetase alpha chain: pheS (BVAF_358); phenylalanyl-tRNA synthetase beta chain: pheT (BVAF_359).
- L-Proline => L-Prolyl-tRNA(Pro). ATP + L-Proline + tRNA(Pro) <=> AMP + Diphosphate + L-Prolyl-tRNA(Pro) (R03661, EC 6.1.1.15). Catalysed by prolyl-tRNA synthetase: proS (BVAF_292).
- L-Serine => L-Seryl-tRNA(Ser). ATP + L-Serine + tRNA(Ser) <=> AMP + Diphosphate + L-Seryl-tRNA(Ser) (R03662, EC 6.1.1.11). Catalysed by seryl-tRNA synthetase: serS (BVAF_387).
- L-Threonine => L-Threonyl-tRNA(Thr). ATP + L-Threonine + tRNA(Thr) <=> AMP + Diphosphate + L-Threonyl-tRNA(Thr) (R03663, EC 6.1.1.3). Catalysed by threonyl-tRNA synthetase: thrS (BVAF_354).
- L-Tryptophan => L-Tryptophanyl-tRNA(Trp). ATP + L-Tryptophan + tRNA(Trp) <=> AMP + Diphosphate + L-Tryptophanyl-tRNA(Trp) (R03664, EC 6.1.1.2). Catalysed by tryptophanyl-tRNA synthetase: trpS (BVAF_571).
- L-Valine => L-Valyl-tRNA(Val). ATP + L-Valine + tRNA(Val) <=> AMP + Diphosphate + L-Valyl-tRNA(Val) (R03665, EC 6.1.1.9). Catalysed by valyl-tRNA synthetase: valS (BVAF_032).
- L-Aspartate => L-Aspartyl-tRNA(Asp). tRNA(Asp) + L-Aspartate + ATP <=> L-Aspartyl-tRNA(Asp) + Diphosphate + AMP (R05577, EC 6.1.1.12). Catalysed by aspartyl-tRNA synthetase: aspS (BVAF_453).
- L-Glutamate => L-Glutamyl-tRNA(Glu). tRNA(Glu) + L-Glutamate + ATP <=> L-Glutamyl-tRNA(Glu) + Diphosphate + AMP (R05578, EC 6.1.1.17). Catalysed by glutamyl-tRNA synthetase: gltX (BVAF_504).
- L-Serine => L-Seryl-tRNA(Sec). ATP + L-Serine + tRNA(Sec) <=> AMP + Diphosphate + L-Seryl-tRNA(Sec) (R08218, EC 6.1.1.11). Catalysed by seryl-tRNA synthetase: serS.

[Other genes on the map]
- BVAF_598: tRNA-Ala [K14218]
- BVAF_173: tRNA-Arg [K14219]
- BVAF_309: tRNA-Arg [K14219]
- BVAF_502: tRNA-Arg [K14219]
- BVAF_587: tRNA-Arg [K14219]
- BVAF_459: tRNA-Asn [K14220]
- BVAF_597: tRNA-Asp [K14221]
- BVAF_415: tRNA-Cys [K14222]
- BVAF_322: tRNA-Gln [K14223]
- BVAF_555: tRNA-Glu [K14224]
- BVAF_076: tRNA-Gly [K14225]
- BVAF_188: tRNA-Gly [K14225]
- BVAF_586: tRNA-His [K14226]
- BVAF_631: tRNA-Ile [K14227]
- BVAF_038: tRNA-Leu [K14228]
- BVAF_102: tRNA-Leu [K14228]
- BVAF_323: tRNA-Leu [K14228]
- BVAF_414: tRNA-Leu [K14228]
- BVAF_585: tRNA-Leu [K14228]
- BVAF_417: tRNA-Lys [K14229]
- BVAF_506: tRNA-Lys [K14229]
- BVAF_055: tRNA-Met [K14230]
- BVAF_103: tRNA-Met [K14230]
- BVAF_324: tRNA-Met [K14230]
- BVAF_068: tRNA-Phe [K14231]
- BVAF_584: tRNA-Pro [K14232]
- BVAF_172: tRNA-Ser [K14233]
- BVAF_418: tRNA-Ser [K14233]
- BVAF_457: tRNA-Ser [K14233]
- BVAF_458: tRNA-Ser [K14233]
- BVAF_186: tRNA-Thr [K14234]
- BVAF_189: tRNA-Thr [K14234]
- BVAF_228: tRNA-Thr [K14234]
- BVAF_596: tRNA-Trp [K14235]
- BVAF_187: tRNA-Tyr [K14236]
- BVAF_368: tRNA-Val [K14237]
- BVAF_505: tRNA-Val [K14237]
